# Coenzyme metabolism > biotin biosynthesis > bifunctional diaminopelargonic acid (DAPA) aminotransferase and dethiobiotin synthetase

Organism: Carpinus fangiana
Source: MapMan bin assignment (PLAZA 5.0)

Genes assigned to this bin (2):
- Cfa013519
- Cfa024735

Identifier: 7.6.2
Parent bin: Coenzyme metabolism > biotin biosynthesis
